Glycine biosynthesis in Streptomyces lonarensis

Class: Amino-acid biosynthesis. Proteins placed by automatic annotation (unreviewed entries).

Sub-pathway: glycine from L-serine
Step 1 of 1: glycine hydroxymethyltransferase (EC 2.1.2.1). Genes: glyA (HCN56_11620, A0A7X6D0Y8), glyA (HCN56_13990, A0A7X6D219)
  (6R)-5,10-methylene-5,6,7,8-tetrahydrofolate + glycine + H2O = (6S)-5,6,7,8-tetrahydrofolate + L-serine [RHEA:15481]
